# Steroid biosynthesis - Solanum lycopersicum (tomato)
KEGG pathway sly00100
Organism: Solanum lycopersicum (tomato) (Eukaryotes > Plants > Eudicots > Nightshade family)
Derived from the reference map by orthology, which does not show that the pathway is active here.
Class: Metabolism > Lipid metabolism

Phytosterol biosynthesis, squalene 2,3-epoxide => campesterol/sitosterol (module M00917, complete in this genome):
Step 1: (S)-2,3-Epoxysqualene <=> Cycloartenol (R03200, EC 5.4.99.8). Catalysed by cycloartenol synthase: CAS1 (100147715), LAS (101261713).
Step 2: Cycloartenol => 24-Methylidenecycloartanol. Cycloartenol + S-Adenosyl-L-methionine <=> 24-Methylidenecycloartanol + S-Adenosyl-L-homocysteine (R07481, EC 2.1.1.41). Catalysed by sterol 24-C-methyltransferase: 101252433, 101256047.
Step 3: 24-Methylidenecycloartanol => 3beta-Hydroxy-4beta,14alpha-dimethyl-9beta,19-cyclo-5alpha-ergost-24(24(1))-en-4alpha-carboxylate. 24-Methylidenecycloartanol + 6 Ferrocytochrome b5 + 3 Oxygen + 6 H+ <=> 3beta-Hydroxy-4beta,14alpha-dimethyl-9beta,19-cyclo-5alpha-ergost-24(24(1))-en-4alpha-carboxylate + 6 Ferricytochrome b5 + 4 H2O (R12377, EC 1.14.18.10). Catalysed by plant 4,4-dimethylsterol C-4alpha-methyl-monooxygenase: SMO3 (104649012), SMO1 (101262546).
Step 4: 3beta-Hydroxy-4beta,14alpha-dimethyl-9beta,19-cyclo-5alpha-ergost-24(24(1))-en-4alpha-carboxylate => Cycloeucalenone. 3beta-Hydroxy-4beta,14alpha-dimethyl-9beta,19-cyclo-5alpha-ergost-24(24(1))-en-4alpha-carboxylate + NAD+ <=> Cycloeucalenone + NADH + CO2 + H+ (R12371, EC 1.1.1.418). Catalysed by plant 3beta-hydroxysteroid-4alpha-carboxylate 3-dehydrogenase: HSD1 (101254144), HSD2 (101256443), HSD3 (101249150).
Step 5: Cycloeucalenone => Cycloeucalenol. Reaction R12399. No gene is listed for this step.
Step 6: Cycloeucalenol <=> Obtusifoliol (R03775, EC 5.5.1.9). Catalysed by cycloeucalenol cycloisomerase: CPI (100301930).
Step 7: Obtusifoliol => 4alpha-Methyl-5alpha-ergosta-8,14,24(28)-trien-3beta-ol. Obtusifoliol + 3 [Reduced NADPH---hemoprotein reductase] + 3 Oxygen <=> 4alpha-Methyl-5alpha-ergosta-8,14,24(28)-trien-3beta-ol + Formate + 3 [Oxidized NADPH---hemoprotein reductase] + 4 H2O (R05731, EC 1.14.14.154). Catalysed by sterol 14alpha-demethylase: CYP51 (100736446).
Step 8: 4alpha-Methyl-5alpha-ergosta-8,14,24(28)-trien-3beta-ol => 4alpha-Methylfecosterol. 4alpha-Methyl-5alpha-ergosta-8,14,24(28)-trien-3beta-ol + NADPH + H+ <=> 4alpha-Methylfecosterol + NADP+ (R07483, EC 1.3.1.70). Catalysed by Delta14-sterol reductase: HYD2 (100750253).
Step 9: 4alpha-Methylfecosterol <=> 24-Methylenelophenol (R07484, EC 5.3.3.5). Catalysed by cholestenol Delta-isomerase: HYD1 (101259646).
Step 10: 24-Methylenelophenol => 24-Ethylidenelophenol. S-Adenosyl-L-methionine + 24-Methylenelophenol <=> S-Adenosyl-L-homocysteine + 24-Ethylidenelophenol (R05776, EC 2.1.1.143). Catalysed by 24-methylenesterol C-methyltransferase: 101247376, 101243835, 101266635.
Step 11: 24-Ethylidenelophenol => 4alpha-Carboxy-stigmasta-7,24(24(1))-dien-3beta-ol. 24-Ethylidenelophenol + 6 Ferrocytochrome b5 + 3 Oxygen + 6 H+ <=> 4alpha-Carboxy-stigmasta-7,24(24(1))-dien-3beta-ol + 6 Ferricytochrome b5 + 4 H2O (R12379, EC 1.14.18.11). Catalysed by plant 4alpha-monomethylsterol monooxygenase: 100736533, SMO4 (101258266).
Step 12: 4alpha-Carboxy-stigmasta-7,24(24(1))-dien-3beta-ol => Avenastenone. 4alpha-Carboxy-stigmasta-7,24(24(1))-dien-3beta-ol + NAD+ <=> Avenastenone + NADH + CO2 + H+ (R12376, EC 1.1.1.418). Catalysed by plant 3beta-hydroxysteroid-4alpha-carboxylate 3-dehydrogenase: HSD1, HSD2, HSD3.
Step 13: Avenastenone => Delta7-Avenasterol. Reaction R12401. No gene is listed for this step.
Step 14: Delta7-Avenasterol => 5-Dehydroavenasterol. Delta7-Avenasterol + 2 Ferrocytochrome b5 + Oxygen + 2 H+ <=> 5-Dehydroavenasterol + 2 Ferricytochrome b5 + 2 H2O (R07486, EC 1.14.19.20). Catalysed by Delta7-sterol 5-desaturase: 101256156, C5-SD (101264777).
Step 15: 5-Dehydroavenasterol <=> Isofucosterol (R07487, EC 1.3.1.21). Catalysed by 7-dehydrocholesterol reductase: 101248602, DWF5-2 (101256596).
Step 16: Isofucosterol => beta-Sitosterol. Isofucosterol + NADPH + H+ <=> beta-Sitosterol + NADP+ (R07488, EC 1.3.1.-). Catalysed by Delta24-sterol reductase: SlSSR1 (543937), SSR2 (101244831).
Step 17: From the product of step 9: 24-Methylenelophenol => 3beta-Hydroxyergosta-7,24(24(1))-dien-4alpha-carboxylate. 24-Methylenelophenol + 6 Ferrocytochrome b5 + 3 Oxygen + 6 H+ <=> 3beta-Hydroxyergosta-7,24(24(1))-dien-4alpha-carboxylate + 6 Ferricytochrome b5 + 4 H2O (R12378, EC 1.14.18.11). Catalysed by plant 4alpha-monomethylsterol monooxygenase: 100736533, SMO4.
Step 18: 3beta-Hydroxyergosta-7,24(24(1))-dien-4alpha-carboxylate => Episterone. 3beta-Hydroxyergosta-7,24(24(1))-dien-4alpha-carboxylate + NAD+ <=> Episterone + NADH + CO2 + H+ (R12375, EC 1.1.1.418). Catalysed by plant 3beta-hydroxysteroid-4alpha-carboxylate 3-dehydrogenase: HSD1, HSD2, HSD3.
Step 19: Episterone => Episterol. Reaction R12400. No gene is listed for this step.
Step 20: Episterol => 5-Dehydroepisterol. Episterol + 2 Ferrocytochrome b5 + Oxygen + 2 H+ <=> 5-Dehydroepisterol + 2 Ferricytochrome b5 + 2 H2O (R07491, EC 1.14.19.20). Catalysed by Delta7-sterol 5-desaturase: 101256156, C5-SD.
Step 21: 5-Dehydroepisterol <=> 24-Methylenecholesterol (R07492, EC 1.3.1.21). Catalysed by 7-dehydrocholesterol reductase: 101248602, DWF5-2.
Step 22: 24-Methylenecholesterol => Campesterol. 24-Methylenecholesterol + NADPH + H+ <=> Campesterol + NADP+ (R07493, EC 1.3.1.-). Catalysed by Delta24-sterol reductase: SlSSR1, SSR2.

Cholesterol biosynthesis, FPP => cholesterol (module M00101, partly present):
Step 1: trans,trans-Farnesyl diphosphate => Presqualene diphosphate. 2 trans,trans-Farnesyl diphosphate <=> Diphosphate + Presqualene diphosphate (R00702, EC 2.5.1.21). Catalysed by farnesyl-diphosphate farnesyltransferase: SQS2 (101258416), SQS4 (101252241), SQS1 (100316899).
Step 2: Presqualene diphosphate => Squalene. Presqualene diphosphate + NADPH + H+ <=> Diphosphate + Squalene + NADP+ (R02872, EC 2.5.1.21). Catalysed by farnesyl-diphosphate farnesyltransferase: SQS2, SQS4, SQS1.
Step 3: Squalene => (S)-2,3-Epoxysqualene. Squalene + Oxygen + [Reduced NADPH---hemoprotein reductase] <=> (S)-2,3-Epoxysqualene + [Oxidized NADPH---hemoprotein reductase] + H2O (R02874, EC 1.14.14.17). Catalysed by squalene monooxygenase: SQO1 (101250012), BC2.1 (101252376), 112940619, 112940012.
Step 4: (S)-2,3-Epoxysqualene => Lanosterol. Reaction R03199. No gene is listed for this step.
Step 5: Lanosterol => 4,4-Dimethyl-5alpha-cholesta-8,14,24-trien-3beta-ol. Lanosterol + 3 [Reduced NADPH---hemoprotein reductase] + 3 Oxygen <=> 4,4-Dimethyl-5alpha-cholesta-8,14,24-trien-3beta-ol + Formate + 3 [Oxidized NADPH---hemoprotein reductase] + 4 H2O (R05640, EC 1.14.14.154). Catalysed by sterol 14alpha-demethylase: CYP51.
Step 6: 4,4-Dimethyl-5alpha-cholesta-8,14,24-trien-3beta-ol => 14-Demethyllanosterol. 14-Demethyllanosterol + NADP+ <=> 4,4-Dimethyl-5alpha-cholesta-8,14,24-trien-3beta-ol + NADPH + H+ (R05639, EC 1.3.1.70). Catalysed by Delta14-sterol reductase: HYD2.
Step 7: 14-Demethyllanosterol => 4alpha-Methylzymosterol-4-carboxylate. Reaction R07509. No gene is listed for this step.
Step 8: 4alpha-Methylzymosterol-4-carboxylate => 3-Keto-4-methylzymosterol. Reaction R07494. No gene is listed for this step.
Step 9: 3-Keto-4-methylzymosterol => 4alpha-Methylzymosterol. Reaction R07495. No gene is listed for this step.
Step 10: 4alpha-Methylzymosterol => 4alpha-Carboxy-5alpha-cholesta-8,24-dien-3beta-ol. Reaction R12403. No gene is listed for this step.
Step 11: 4alpha-Carboxy-5alpha-cholesta-8,24-dien-3beta-ol => Zymosterone. Reaction R12404. No gene is listed for this step.
Step 12: Zymosterone => Zymosterol. Reaction R12405. No gene is listed for this step.
Step 13: Zymosterol <=> 5alpha-Cholest-8-en-3beta-ol. Zymosterol + NADPH + H+ <=> 5alpha-Cholest-8-en-3beta-ol + NADP+ (R07498, EC 1.3.1.72). Catalysed by Delta24-sterol reductase: SlSSR1, SSR2.
Step 14: 5alpha-Cholest-8-en-3beta-ol => Lathosterol. Lathosterol <=> 5alpha-Cholest-8-en-3beta-ol (R03353, EC 5.3.3.5). Catalysed by cholestenol Delta-isomerase: HYD1.
Step 15: Lathosterol => 7-Dehydrocholesterol. Lathosterol + 2 Ferrocytochrome b5 + Oxygen + 2 H+ <=> 7-Dehydrocholesterol + 2 Ferricytochrome b5 + 2 H2O (R07215, EC 1.14.19.20). Catalysed by Delta7-sterol 5-desaturase: 101256156, C5-SD.
Step 16: 7-Dehydrocholesterol => Cholesterol. Cholesterol + NAD+ <=> 7-Dehydrocholesterol + NADH + H+ (R01451, EC 1.3.1.21). Catalysed by 7-dehydrocholesterol reductase: 101248602, DWF5-2. Alternatively: Cholesterol + NADP+ <=> 7-Dehydrocholesterol + NADPH + H+ (R01456, EC 1.3.1.21). Catalysed by 7-dehydrocholesterol reductase: 101248602, DWF5-2.

Further reactions:
Zymosterol => Fecosterol. S-Adenosyl-L-methionine + Zymosterol <=> S-Adenosyl-L-homocysteine + Fecosterol (R04427, EC 2.1.1.41). Catalysed by sterol 24-C-methyltransferase: 101252433, 101256047.
beta-Sitosterol => Stigmasterol. beta-Sitosterol + NADPH + H+ + Oxygen <=> Stigmasterol + NADP+ + 2 H2O (R07489, EC 1.14.19.41). Catalysed by sterol 22-desaturase: CYP710A11 (100136886).
Episterol => 5,7,24(28)-Ergostatrienol. Episterol + 2 Ferrocytochrome b5 + Oxygen + 2 H+ <=> 5,7,24(28)-Ergostatrienol + 2 Ferricytochrome b5 + 2 H2O (R07505). Catalysed by Delta7-sterol 5-desaturase: 101256156, C5-SD.
24-Methylenecholesterol => 24-epi-Campesterol. 24-Methylenecholesterol + NADPH + H+ <=> 24-epi-Campesterol + NADP+ (R11096, EC 1.3.1.-). Catalysed by Delta24-sterol reductase: SlSSR1, SSR2.
24-epi-Campesterol => Brassicasterol. 24-epi-Campesterol + NADPH + H+ + Oxygen <=> Brassicasterol + NADP+ + 2 H2O (R11097, EC 1.14.19.41). Catalysed by sterol 22-desaturase: CYP710A11.
Lanosterol <=> 24,25-Dihydrolanosterol. Lanosterol + NADPH + H+ <=> 24,25-Dihydrolanosterol + NADP+ (R03689, EC 1.3.1.72). Catalysed by Delta24-sterol reductase: SlSSR1, SSR2.
Lanosterol => 4,4-Dimethyl-5alpha-cholesta-8,14,24-trien-3beta-ol. Lanosterol + 6 Reduced ferredoxin + 6 H+ + 3 Oxygen <=> 4,4-Dimethyl-5alpha-cholesta-8,14,24-trien-3beta-ol + Formate + 6 Oxidized ferredoxin + 4 H2O (R12323, EC 1.14.15.36). Catalysed by sterol 14alpha-demethylase: CYP51.
14-Demethyllanosterol <=> 4,4-Dimethyl-5alpha-cholesta-8-en-3beta-ol. 14-Demethyllanosterol + NADPH + H+ <=> 4,4-Dimethyl-5alpha-cholesta-8-en-3beta-ol + NADP+ (R07499, EC 1.3.1.72). Catalysed by Delta24-sterol reductase: SlSSR1, SSR2.
Zymosterol <=> 5alpha-Cholesta-7,24-dien-3beta-ol (R04804, EC 5.3.3.5). Catalysed by cholestenol Delta-isomerase: HYD1.
7-Dehydrodesmosterol <=> 7-Dehydrocholesterol. 7-Dehydrodesmosterol + NADPH + H+ <=> 7-Dehydrocholesterol + NADP+ (R07507, EC 1.3.1.72). Catalysed by Delta24-sterol reductase: SlSSR1, SSR2.
Lathosterol <=> 5alpha-Cholesta-7,24-dien-3beta-ol. Lathosterol + NADP+ <=> 5alpha-Cholesta-7,24-dien-3beta-ol + NADPH + H+ (R05703, EC 1.3.1.72). Catalysed by Delta24-sterol reductase: SlSSR1, SSR2.
Cholesterol <=> Desmosterol. Cholesterol + NADP+ <=> Desmosterol + H+ + NADPH (R01457, EC 1.3.1.72). Catalysed by Delta24-sterol reductase: SlSSR1, SSR2.
Cholesterol ester => Cholesterol. Cholesterol ester + H2O <=> Cholesterol + Fatty acid (R01462, EC 3.1.1.13). Catalysed by lysosomal acid lipase/cholesteryl ester hydrolase: 101249884, 101250773, 101263181, 101245063, 101255057; TAG lipase / steryl ester hydrolase / phospholipase A2 / LPA acyltransferase: 101263951, 101255254.

Modules complete in this genome:
Phytosterol biosynthesis, squalene 2,3-epoxide => campesterol/sitosterol (M00917)
